Organism: Solanum lycopersicum
Source: MapMan bin assignment (PLAZA 5.0)

Genes assigned to this bin (8):
LOC101250997, LOC101259753, Solyc03g118380.3, Solyc06g033890.3, Solyc06g033900.3, Solyc06g033910.2, Solyc09g048970.3, Solyc09g083340.3

MapMan bin: RNA biosynthesis > DNA-dependent RNA polymerase (Pol) complexes > Pol I-V shared regulatory components > subunit 7
Identifier: 15.1.6.5
Parent bin: RNA biosynthesis > DNA-dependent RNA polymerase (Pol) complexes > Pol I-V shared regulatory components
